Glycosaminoglycan biosynthesis - keratan sulfate - Thunnus thynnus (Atlantic bluefin tuna)
KEGG pathway tty00533
Organism: Thunnus thynnus (Atlantic bluefin tuna) (Eukaryotes > Animals > Fishes > other Teleostei)
The steps and any description are KEGG's general ones. This genome's genes are matched to them by orthology.
Class: Metabolism > Glycan biosynthesis and metabolism

Genes
  fut8b (137169100): glycoprotein 6-alpha-L-fucosyltransferase [K00717; EC 2.4.1.68]
  si:dkey-175m17.6 (137170269): N-acetyllactosaminide beta-1,3-N-acetylglucosaminyltransferase [K00741; EC 2.4.1.149]
  b3gnt2a (137180284): N-acetyllactosaminide beta-1,3-N-acetylglucosaminyltransferase [K00741; EC 2.4.1.149]
  b3gnt2b (137197361): N-acetyllactosaminide beta-1,3-N-acetylglucosaminyltransferase [K00741; EC 2.4.1.149]
  137197967: beta-galactoside alpha-2,3-sialyltransferase (sialyltransferase 4A) [K00780; EC 2.4.3.2, 2.4.3.4]
  st3gal3a (137188363): N-acetyllactosaminide alpha-2,3-sialyltransferase (sialyltransferase 6) [K00781; EC 2.4.3.6]
  st3gal3b (137193971): N-acetyllactosaminide alpha-2,3-sialyltransferase (sialyltransferase 6) [K00781; EC 2.4.3.6]
  chst1 (137169858): keratan sulfate 6-sulfotransferase 1 [K01022; EC 2.8.2.21]
  si:ch73-62b13.1 (137183806): keratan sulfate 6-sulfotransferase 1 [K01022; EC 2.8.2.21]
  st3gal2 (137183759): beta-galactoside alpha-2,3-sialyltransferase (sialyltransferase 4B) [K03368; EC 2.4.3.2, 2.4.3.4]
  chst2b (137173662): carbohydrate 6-sulfotransferase 2 [K04745; EC 2.8.2.-]
  b4galt1l (137188656): (RefSeq) beta-1,4-galactosyltransferase 1 [K07966; EC 2.4.1.22, 2.4.1.90, 2.4.1.38, 2.4.1.-]
  b4galt2 (137194364): beta-1,4-galactosyltransferase 2 [K07967; EC 2.4.1.22, 2.4.1.90, 2.4.1.38, 2.4.1.-]
  b4galt3 (137184577): beta-1,4-galactosyltransferase 3 [K07968; EC 2.4.1.90, 2.4.1.38, 2.4.1.-]
  si:dkey-199f5.8 (137191025): beta-1,4-galactosyltransferase 3 [K07968; EC 2.4.1.90, 2.4.1.38, 2.4.1.-]
  b4galt4 (137195526): beta-1,4-galactosyltransferase 4 [K07969; EC 2.4.1.90, 2.4.1.275, 2.4.1.-]
  b3gnt7l (137184184): beta-1,3-N-acetylglucosaminyltransferase 7 [K09664; EC 2.4.1.-]
  b3gnt7 (137187663): beta-1,3-N-acetylglucosaminyltransferase 7 [K09664; EC 2.4.1.-]
  chst6 (137182637): carbohydrate 6-sulfotransferase 6 [K09671; EC 2.8.2.-]
